Organism: Aneurinibacillus soli. Proteins placed by automatic annotation (unreviewed entries).

Sub-pathway: chorismate from D-erythrose 4-phosphate and phosphoenolpyruvate
Step 2 of 7: 3-dehydroquinate synthase (EC 4.2.3.4). Genes: aroB (CB4_03069, A0A0U5BD46)
  7-phospho-2-dehydro-3-deoxy-D-arabino-heptonate = 3-dehydroquinate + phosphate [RHEA:21968]
Step 3 of 7: 3-dehydroquinate dehydratase (EC 4.2.1.10). Genes: yqhS (CB4_01585, A0A0U5C649)
  3-dehydroquinate = 3-dehydroshikimate + H2O [RHEA:21096]
Step 4 of 7: shikimate dehydrogenase (NADP(+)) (EC 1.1.1.25). Genes: ydiB (CB4_01313, A0A0U4WEF8)
  shikimate + NADP(+) = 3-dehydroshikimate + NADPH + H(+) [RHEA:17737]
Step 5 of 7: shikimate kinase (EC 2.7.1.71). Genes: aroK (CB4_01544, A0A0U5AUE8)
  shikimate + ATP = 3-phosphoshikimate + ADP + H(+) [RHEA:13121]
Step 6 of 7: 3-phosphoshikimate 1-carboxyvinyltransferase (EC 2.5.1.19). Genes: aroA1 (CB4_03059, A0A0U5B2Q3)
  3-phosphoshikimate + phosphoenolpyruvate = 5-O-(1-carboxyvinyl)-3-phosphoshikimate + phosphate [RHEA:21256]
Step 7 of 7: chorismate synthase (EC 4.2.3.5). Genes: aroF_1 (CB4_03070, A0A0U5BDV6)
  5-O-(1-carboxyvinyl)-3-phosphoshikimate = chorismate + phosphate [RHEA:21020]

Pathway: chorismate biosynthesis (metabolic intermediate biosynthesis) in Aneurinibacillus soli.
